Thiamine biosynthesis in Candidatus Aenigmarchaeota archaeon

Genome GCA_016432325.1 (Other_Archaea); 2 of 11 orthologous groups present.

- ThiS, Sulfur carrier protein ThiS (COG2104): HYS81_01970 (QQG40153.1, 66 aa)
- ThiI, Adenylyl- and sulfurtransferase ThiI (COG0301; EC 2.8.1.4): HYS81_01305 (QQG40030.1, 206 aa), HYS81_02110 (QQG40179.1, 419 aa)
Not found in this genome: ThiC (COG0422), ThiD (COG0351), ThiE (COG0352), ThiG (COG2022), ThiH (COG1060), ThiL (COG0611), ThiM (COG2145), ThiN (COG1564), ThiR (COG1992)
